A KEGG organism pathway
Organism: Labrys sp. KNU-23 (Prokaryotes > Bacteria > Alphaproteobacteria > Labrys)
Derived from the reference map by orthology, which does not show that the pathway is active here.

Reactions
* 1-Hydroxymethylnaphthalene => 1-Naphthaldehyde. 1-Hydroxymethylnaphthalene + NAD+ <=> 1-Naphthaldehyde + NADH + H+ (R06917, EC 1.1.1.1). Catalysed by S-(hydroxymethyl)glutathione dehydrogenase / alcohol dehydrogenase: FZC33_24725; alcohol dehydrogenase, propanol-preferring: FZC33_01400, FZC33_02875.
* (2-Naphthyl)methanol => 2-Naphthaldehyde. (2-Naphthyl)methanol + NAD+ <=> 2-Naphthaldehyde + NADH + H+ (R06927, EC 1.1.1.1). Catalysed by S-(hydroxymethyl)glutathione dehydrogenase / alcohol dehydrogenase: FZC33_24725; alcohol dehydrogenase, propanol-preferring: FZC33_01400, FZC33_02875.

This pathway is Naphthalene degradation - Labrys sp. KNU-23.
KEGG pathway lne00626
Class: Metabolism > Xenobiotics biodegradation and metabolism
